pyridoxal 5'-phosphate salvage II (plants)

Organism: Ananas comosus
Source: PineappleCyc enzyme list, placed on PMN pathways by enzyme name (computationally predicted pathway/genome database)

Identifier: PWY-7204
Synonyms: vitamin B6 salvage (plants)
Pathway class: Vitamin B6 Biosynthesis
Evidence in the reference record: computational

Summary (from the reference record of this pathway):
Vitamin B6 is a group term for pyridoxal (PL), pyridoxine (PN), pyridoxamine (PM) and their 5'-phosphorylated derivatives pyridoxal 5'-phosphate (PLP), pyridoxine 5'-phosphate (PNP) and pyridoxamine 5'-phosphate (PMP) which are also referred to as vitamers. Plants, fungi and bacteria possess the biosynthetic capability to produce vitamin B6 via a de novo PLP biosynthesis [PMID 17822383] however auxotrophic organisms such as mammalians require the external uptake of the non-phosphorylated vitamers which are then being converted to PLP in the intracellular vitamin B6 salvage pathway [PMID 15483325]. Pyridoxal 5'-phosphate is considered the active form of vitamin B6 and is involved as essential cofactor in amino acid biosynthetic pathways [PMID 7840669] [PMID 11402193] [PMID 11344332] and a diversity of other enzymatic reactions [PMID 17512961] [PMID 19145213]. In plants, PLP is known as cofactor of various key enzymes which play a role in ethylene biosynthesis [PMID 10557240], chlorophyll and tetrapyrrole synthesis [PMID 12767809], de novo sphingolipid biosynthesis [PMID 11171191] and carbohydrate metabolism [PMID 6778873]. Moreover, vitamers have been shown to have antioxidant properties impeding the formation of reactive oxygen species (ROS) and are considered to be involved in stress response pathways [PMID 10687384] [PMID 17227548] [PMID 19903353] [PMID 19145213]. The vitamin B6 salvage pathway for plants is very similar to the bacterial variant (see pyridoxal 5'-phosphate salvage I). Three enzymes from plants catalyzing main reactions in the salvage pathway have been characterized so far. The non-phophorylated vitamers PL, PN, and PM are phosphorylated to PLP, PNP, and PMP through pyridoxal kinase(s). So far the phosphorylation of pyridoxal to pyridoxal 5'-phosphate has been demonstrated in wheat and Arabidopsis. Although not tested as substrates in these experiments it is expected that the pyridoxal kinase works likewise with pyridoxine and pyridoxamine [PMID 12244454] [PMID 15499907]. The reverse reactions catalyzed by phosphatases have been suggested based on homologues of microbial and animal genes that exist in plant genomes but no enzymes have been reported yet. The formed phosphorylated vitamers, i.e. pyridoxine 5'-phosphate and pyridoxamine 5'-phosphate are converted to pyridoxal 5'-phosphate by the catalytic action of pyridoxine/pyrimidine 5'-phosphate oxidases [PMID 17224143] [PMID 7138019]. In addition, a pyridoxal reductase from Arabidopsis has been purified that catalyzes the NADPH-dependent reduction of pyridoxal to pyridoxine [PMID 21533842]. Hence, it appears that plants, with the vitamin B6 salvage pathway, maintain pools of the various vitamers and possess the ability to generate and recycle non-phosphorylated and phosphorylated forms which upon demand generate the active vitamin B6 pyridoxal 5'-phosphate.

Steps:
1. pyridoxine 5'-phosphate + H2O => pyridoxine + phosphate (EC 3.1.3.74; RXN-14181; location: periplasm (sensu Gram-negative Bacteria))
   no enzyme is linked to this step in the database
   follows step 2
2. ATP + pyridoxine => H+ + ADP + pyridoxine 5'-phosphate (EC 2.7.1.35; PNKIN-RXN)
   no enzyme is linked to this step in the database
   follows step 3, 4
3. dioxygen + pyridoxine 5'-phosphate => hydrogen peroxide + pyridoxal 5'-phosphate (EC 1.4.3.5; PNPOXI-RXN)
   enzyme: pyridoxine 5'-phosphate oxidase, encoded by Aco000161, Aco015584
   follows step 4, 5
4. H+ + NADPH + pyridoxal <=> NADP+ + pyridoxine (EC 1.1.1.65; PYRIDOXINE-4-DEHYDROGENASE-RXN)
   enzyme: pyridoxine 4-dehydrogenase, encoded by Aco005054, Aco007559
   follows step 5
5. pyridoxal + ATP => pyridoxal 5'-phosphate + H+ + ADP (EC 2.7.1.35; PYRIDOXKIN-RXN)
   enzyme: pyridoxal kinase, encoded by Aco022047, Aco012645, Aco022049
   follows step 9, 3
6. pyridoxamine 5'-phosphate + H2O => pyridoxamine + phosphate (EC 3.1.3.74; RXN-14046)
   no enzyme is linked to this step in the database
   follows step 8, 7
7. ATP + pyridoxamine => H+ + ADP + pyridoxamine 5'-phosphate (EC 2.7.1.35; PYRAMKIN-RXN)
   no enzyme is linked to this step in the database
   follows step 8
8. dioxygen + H2O + pyridoxamine 5'-phosphate => ammonium + hydrogen peroxide + pyridoxal 5'-phosphate (EC 1.4.3.5; PMPOXI-RXN)
   enzyme: pyridoxamine 5'-phosphate oxidase, encoded by Aco000161, Aco015584
   follows step 6
9. pyridoxal 5'-phosphate + H2O => pyridoxal + phosphate (EC 3.1.3.74; 3.1.3.74-RXN; location: periplasm (sensu Gram-negative Bacteria), cytosol)
   enzyme: pyridoxal phosphatase, encoded by Aco018447, Aco016820, Aco013639, Aco001439, Aco017201
   follows step 5, 3

Genes (12): Aco000161, Aco015584, Aco005054, Aco007559, Aco022047, Aco012645, Aco022049, Aco018447, Aco016820, Aco013639, Aco001439, Aco017201
